MapMan bin: Nucleotide metabolism > purines > ribonucleotide (RN) anabolism > formylglycinamidine RN synthase
Species: Salvia bowleyana
Database: MapMan bin assignment (PLAZA 5.0)
Identifier: 6.1.1.4
Parent bin: Nucleotide metabolism > purines > ribonucleotide (RN) anabolism

Genes assigned to this bin (2):
- SalBow6G5500
- SalBow6G5425
